MapMan bin: RNA processing > pre-mRNA splicing > U2-type-intron-specific major spliceosome > U2 small nuclear ribonucleoprotein particle (snRNP) > pre-mRNA splicing factor (SPF31)
Species: Lotus japonicus
Database: MapMan bin assignment (PLAZA 5.0)
Identifier: 16.2.1.2.7
Parent bin: RNA processing > pre-mRNA splicing > U2-type-intron-specific major spliceosome > U2 small nuclear ribonucleoprotein particle (snRNP)

Genes assigned to this bin (1):
- Lj3g0019788
